TRNA-queuosine biosynthesis in Volucribacter psittacicida

Class: tRNA modification. Proteins placed by automatic annotation (unreviewed entries).

Member: preQ1 synthase (EC 1.7.1.13). Genes: queF (EV694_0428, A0A4V2PCL9)
  7-aminomethyl-7-carbaguanine + 2 NADP(+) = 7-cyano-7-carbaguanine + 2 NADPH + 3 H(+) [RHEA:13409]
Member: tRNA-guanosine(34) preQ1 transglycosylase (EC 2.4.2.29). Genes: tgt (EV694_0925, A0A4R1FXR2)
  7-aminomethyl-7-carbaguanine + guanosine(34) in tRNA = 7-aminomethyl-7-carbaguanosine(34) in tRNA + guanine [RHEA:24104]
Member: S-adenosylmethionine:tRNA ribosyltransferase-isomerase (EC 2.4.99.17). Genes: queA (EV694_0928, A0A4R1FWC8)
  7-aminomethyl-7-carbaguanosine(34) in tRNA + S-adenosyl-L-methionine = epoxyqueuosine(34) in tRNA + adenine + L-methionine + 2 H(+) [RHEA:32155]
Member: epoxyqueuosine reductase (EC 1.17.99.6). Genes: queH (EV694_1672, A0A4R1FRE0)
  epoxyqueuosine(34) in tRNA + AH2 = queuosine(34) in tRNA + A + H2O [RHEA:32159]
